Na+-translocating NADH dehydrogenase in Melaminivora suipulveris SC2-9

Genome GCF_003008575.1 (Betaproteobacteria); 1 of 7 orthologous groups present.

- NqrF, Na+-transporting NADH:ubiquinone oxidoreductase, subunit NqrF (COG2871; EC 7.2.1.1): C6568_RS07880 (WP_106683620.1, 115 aa), C6568_RS07885 (WP_106683621.1, 355 aa)
  a ubiquinone + n Na(+)(in) + NADH + H(+) = a ubiquinol + n Na(+)(out) + NAD(+)
Not found in this genome: NqrA (COG1726), NqrB (COG1805), NqrC (COG2869), NqrD (COG1347), NqrE (COG2209), NqrM (COG2991)
